# Lipid metabolism > glycerolipid biosynthesis > diacylglycerol > phosphatidate phosphatase (LPP-alpha)

Organism: Digitaria exilis
Source: MapMan bin assignment (PLAZA 5.0)

Genes assigned to this bin (16):
Dexi2A01G0014680, Dexi3A01G0017240, Dexi3B01G0017690, Dexi4A01G0017400, Dexi4A01G0017670, Dexi4B01G0017070, Dexi4B01G0017080, Dexi4B01G0017300, Dexi5A01G0007260, Dexi5A01G0022550, Dexi5A01G0022560, Dexi5B01G0007680, Dexi5B01G0022780, Dexi5B01G0022790, Dexi6A01G0011720, Dexi6B01G0009880

Identifier: 5.2.2.1
Parent bin: Lipid metabolism > glycerolipid biosynthesis > diacylglycerol
